Citrate cycle (TCA cycle) - Ostreococcus tauri
KEGG pathway ota00020
Organism: Ostreococcus tauri (Eukaryotes > Plants > Green algae > Mamiellophyceae)
Projected from a reference pathway through KEGG orthologs, so not all of it need apply to this organism.
Class: Metabolism > Carbohydrate metabolism

The citrate cycle (TCA cycle, Krebs cycle) is an important aerobic pathway for the final steps of the oxidation of carbohydrates and fatty acids. The cycle starts with acetyl-CoA, the activated form of acetate, derived from glycolysis and pyruvate oxidation for carbohydrates and from beta oxidation of fatty acids. The two-carbon acetyl group in acetyl-CoA is transferred to the four-carbon compound of oxaloacetate to form the six-carbon compound of citrate. In a series of reactions two carbons in citrate are oxidized to CO2 and the reaction pathway supplies NADH for use in the oxidative phosphorylation and other metabolic processes. The pathway also supplies important precursor metabolites including 2-oxoglutarate. At the end of the cycle the remaining four-carbon part is transformed back to oxaloacetate. According to the genome sequence data, many organisms seem to lack genes for the full cycle, but contain genes for specific segments.

Citrate cycle, second carbon oxidation, 2-oxoglutarate => oxaloacetate (module M00011, complete in this genome):
1) 2-Oxoglutarate + Enzyme N6-(lipoyl)lysine => [Dihydrolipoyllysine-residue succinyltransferase] S-succinyldihydrolipoyllysine. 2-Oxoglutarate + Thiamin diphosphate <=> 3-Carboxy-1-hydroxypropyl-ThPP + CO2 (R00621, EC 1.2.4.2). Catalysed by 2-oxoglutarate dehydrogenase E1 component: OT_ostta03g02250, OT_ostta16g00520. Then: 3-Carboxy-1-hydroxypropyl-ThPP + Enzyme N6-(lipoyl)lysine <=> [Dihydrolipoyllysine-residue succinyltransferase] S-succinyldihydrolipoyllysine + Thiamin diphosphate (R03316, EC 1.2.4.2). Catalysed by 2-oxoglutarate dehydrogenase E1 component: OT_ostta03g02250, OT_ostta16g00520. Alternatively: 2-Oxoglutarate + Enzyme N6-(lipoyl)lysine <=> [Dihydrolipoyllysine-residue succinyltransferase] S-succinyldihydrolipoyllysine + CO2 (R01700, EC 1.2.4.2). Catalysed by 2-oxoglutarate dehydrogenase E1 component: OT_ostta03g02250, OT_ostta16g00520.
2) [Dihydrolipoyllysine-residue succinyltransferase] S-succinyldihydrolipoyllysine <=> Succinyl-CoA + Enzyme N6-(dihydrolipoyl)lysine. Succinyl-CoA + Enzyme N6-(dihydrolipoyl)lysine <=> CoA + [Dihydrolipoyllysine-residue succinyltransferase] S-succinyldihydrolipoyllysine (R02570, EC 2.3.1.61). Catalysed by 2-oxoglutarate dehydrogenase E2 component (dihydrolipoamide succinyltransferase): OT_ostta02g04820.
3) Enzyme N6-(dihydrolipoyl)lysine <=> Enzyme N6-(lipoyl)lysine. Enzyme N6-(dihydrolipoyl)lysine + NAD+ <=> Enzyme N6-(lipoyl)lysine + NADH + H+ (R07618, EC 1.8.1.4). Catalysed by dihydrolipoyl dehydrogenase: OT_ostta04g04830, OT_ostta11g02820.
4) Succinyl-CoA <=> Succinate. GTP + Succinate + CoA <=> GDP + Orthophosphate + Succinyl-CoA (R00432, EC 6.2.1.4). Catalysed by succinyl-CoA synthetase alpha subunit: OT_ostta03g05920; succinyl-CoA synthetase beta subunit: OT_ostta04g04390. Alternatively: ITP + Succinate + CoA <=> IDP + Orthophosphate + Succinyl-CoA (R00727, EC 6.2.1.4). Catalysed by succinyl-CoA synthetase alpha subunit: OT_ostta03g05920; succinyl-CoA synthetase beta subunit: OT_ostta04g04390.
5) Succinate <=> Fumarate. Quinone + Succinate <=> Hydroquinone + Fumarate (R02164, EC 1.3.5.1). Catalysed by succinate dehydrogenase (ubiquinone) flavoprotein subunit: OT_ostta14g00080; succinate dehydrogenase (ubiquinone) iron-sulfur subunit: OT_ostta15g00650; succinate dehydrogenase (ubiquinone) cytochrome b560 subunit: OT_ostta06g03120; succinate dehydrogenase (ubiquinone) membrane anchor subunit: OT_ostta08g02280.
6) Fumarate <=> (S)-Malate. (S)-Malate <=> Fumarate + H2O (R01082, EC 4.2.1.2). Catalysed by fumarate hydratase, class I: OT_ostta04g01030; fumarate hydratase, class II: OT_ostta10g01370.
7) (S)-Malate <=> Oxaloacetate. (S)-Malate + NAD+ <=> Oxaloacetate + NADH + H+ (R00342, EC 1.1.1.37). Catalysed by malate dehydrogenase: OT_ostta06g00150; malate dehydrogenase: OT_ostta08g00050, OT_ostta06g02270, OT_ostta03g00180.

Pyruvate oxidation, pyruvate => acetyl-CoA (module M00307, complete in this genome):
1) Pyruvate + Thiamin diphosphate => 2-(alpha-Hydroxyethyl)thiamine diphosphate. Pyruvate + Thiamin diphosphate <=> 2-(alpha-Hydroxyethyl)thiamine diphosphate + CO2 (R00014, EC 1.2.4.1). Catalysed by pyruvate dehydrogenase E1 component subunit alpha: OT_ostta01g05560; pyruvate dehydrogenase E1 component subunit beta: OT_ostta06g02650.
2) 2-(alpha-Hydroxyethyl)thiamine diphosphate + Enzyme N6-(lipoyl)lysine <=> [Dihydrolipoyllysine-residue acetyltransferase] S-acetyldihydrolipoyllysine + Thiamin diphosphate (R03270, EC 1.2.4.1). Catalysed by pyruvate dehydrogenase E1 component subunit alpha: OT_ostta01g05560; pyruvate dehydrogenase E1 component subunit beta: OT_ostta06g02650.
3) [Dihydrolipoyllysine-residue acetyltransferase] S-acetyldihydrolipoyllysine <=> Acetyl-CoA + Enzyme N6-(dihydrolipoyl)lysine. Acetyl-CoA + Enzyme N6-(dihydrolipoyl)lysine <=> CoA + [Dihydrolipoyllysine-residue acetyltransferase] S-acetyldihydrolipoyllysine (R02569, EC 2.3.1.12). Catalysed by pyruvate dehydrogenase E2 component (dihydrolipoyllysine-residue acetyltransferase): OT_ostta05g02900, OT_ostta03g01030.
  Alternative to steps 1-3: Pyruvate => Acetyl-CoA. Pyruvate + CoA + NAD+ <=> Acetyl-CoA + CO2 + NADH + H+ (R00209, EC 1.2.1.104). Catalysed by pyruvate dehydrogenase E1 component subunit alpha: OT_ostta01g05560; pyruvate dehydrogenase E1 component subunit beta: OT_ostta06g02650; dihydrolipoyl dehydrogenase: OT_ostta04g04830, OT_ostta11g02820; pyruvate dehydrogenase E2 component (dihydrolipoyllysine-residue acetyltransferase): OT_ostta05g02900, OT_ostta03g01030.
4) Enzyme N6-(dihydrolipoyl)lysine <=> Enzyme N6-(lipoyl)lysine. Reaction R07618 (OT_ostta04g04830, OT_ostta11g02820), as in step 3 of module M00011.

Further reactions:
  Acetyl-CoA + Oxaloacetate <=> Citrate. Citrate + CoA <=> Acetyl-CoA + H2O + Oxaloacetate (R00351, EC 2.3.3.1). Catalysed by citrate synthase: OT_ostta05g01760, OT_ostta17g02090.
  Pyruvate => Oxaloacetate. ATP + Pyruvate + HCO3- <=> ADP + Orthophosphate + Oxaloacetate (R00344, EC 6.4.1.1). Catalysed by pyruvate carboxylase: OT_ostta08g00980.

Modules complete in this genome:
  Citrate cycle, second carbon oxidation, 2-oxoglutarate => oxaloacetate (M00011)
  Pyruvate oxidation, pyruvate => acetyl-CoA (M00307)
